Diablol1
Organism: Rattus norvegicus (translated from human by orthology)
Evidence: text mining, prediction, high-throughput screens or automatic expansion of pathway diagrams; not curated as such by hand
Identifier: D4A7Z5

Text-mined or predicted regulation:
Creb1 (Cyclic AMP-responsive element-binding protein 1) induces transcription of Diablol1 [GEREDB; PMID 17320350]
Transcription factors without a cited paper, each regulates transcription of Diablol1: A0A8I5ZMQ8, E2f4, Egr1, Ets1, Fos, Foxp1, Gata3, Runx1, Tfap2c, Zfp263 [PAZAR, DoRothEA confidence D]